# ABC transporters - Musicola paradisiaca
KEGG pathway dda02010
Organism: Musicola paradisiaca (Prokaryotes > Bacteria > Enterobacteria > Musicola)
Projected from a reference pathway through KEGG orthologs, so not all of it need apply to this organism.
Class: Environmental Information Processing > Membrane transport

The ATP-binding cassette (ABC) transporters form one of the largest known protein families, and are widespread in bacteria, archaea, and eukaryotes. They couple ATP hydrolysis to active transport of a wide variety of substrates such as ions, sugars, lipids, sterols, peptides, proteins, and drugs. The structure of a prokaryotic ABC transporter usually consists of three components; typically two integral membrane proteins each having six transmembrane segments, two peripheral proteins that bind and hydrolyze ATP, and a periplasmic (or lipoprotein) substrate-binding protein. Many of the genes for the three components form operons as in fact observed in many bacterial and archaeal genomes. On the other hand, in a typical eukaryotic ABC transporter, the membrane spanning protein and the ATP-binding protein are fused, forming a multi-domain protein with the membrane-spanning domain (MSD) and the nucleotide-binding domain (NBD).

Interactions and regulation (reference wiring, genes placed by orthology):
Key: -> activation, -| inhibition, => induced expression, =| repressed expression, --- binding, -+- dissociation, ..> indirect effect, -/- lost interaction, ... state change.
Sulfate/Thiosulfate is linked to the complex of Dd703_2800 [cysA] + Dd703_2801 [cysW] + Dd703_2802 [cysU] (relation type not given)
Molybdate/Tungstate is linked to the complex of Dd703_0708 [wtpB] + Dd703_0707 [wtpA] (relation type not given)
Nitrate/Nitrite/Cyanate is linked to the complex of Dd703_2496 [nrtB] + Dd703_2497 [nrtA] (relation type not given)

Genes:
Dd703_2803: sulfate ABC transporter, periplasmic sulfate-binding protein [K23163]
Dd703_2802: sulfate ABC transporter, inner membrane subunit CysT [K02046]
Dd703_2801: sulfate ABC transporter, inner membrane subunit CysW [K02047]
Dd703_2800: sulfate ABC transporter, ATPase subunit [K02045; EC 7.3.2.3]
Dd703_0707: extracellular solute-binding protein family 1 [K15495]
Dd703_0708: binding-protein-dependent transport systems inner membrane component [K15496]
Dd703_2497: nitrate-binding proteint [K15576]
Dd703_2496: nitrate ABC transporter, inner membrane subunit [K15577]
Dd703_2495: nitrate ABC transporter, ATPase subunits
